Photosynthesis > photorespiration > glycerate:glycolate transporter
Tarenaya hassleriana, MapMan bin assignment (PLAZA 5.0)

Identifier: 1.3.8
Parent bin: Photosynthesis > photorespiration

Genes assigned to this bin (1):
- THA.LOC104798500
